Pathway: DNA replication - Actomonas lomoniglobus
KEGG pathway slom03030
Organism: Actomonas lomoniglobus (Prokaryotes > Bacteria > Verrucomicrobiota > Actomonas)
The steps and any description are KEGG's general ones. This genome's genes are matched to them by orthology.
Class: Genetic Information Processing > Replication and repair

A complex network of interacting proteins and enzymes is required for DNA replication. Generally, DNA replication follows a multistep enzymatic pathway. At the DNA replication fork, a DNA helicase (DnaB or MCM complex) precedes the DNA synthetic machinery and unwinds the duplex parental DNA in cooperation with the SSB or RPA. On the leading strand, replication occurs continuously in a 5 to 3 direction, whereas on the lagging strand, DNA replication occurs discontinuously by synthesis and joining of short Okazaki fragments. In prokaryotes, the leading strand replication apparatus consists of a DNA polymerase (pol III core), a sliding clamp (beta), and a clamp loader (gamma delta complex). The DNA primase (DnaG) is needed to form RNA primers. Normally, during replication of the lagging-strand DNA template, an RNA primer is removed either by an RNase H or by the 5 to 3 exonuclease activity of DNA pol I, and the DNA ligase joins the Okazaki fragments. In eukaryotes, three DNA polymerases (alpha, delta, and epsilon) have been identified. DNA primase forms a permanent complex with DNA polymerase alpha. PCNA and RFC function as a clamp and a clamp loader. FEN 1 and RNase H1 remove the RNA from the Okazaki fragments and DNA ligase I joins the DNA.

Genes
* PXH66_00190: 3'-5' exonuclease [K02342; EC 2.7.7.7]
* PXH66_15985: 3'-5' exonuclease [K02342; EC 2.7.7.7]
* PXH66_22505: 3'-5' exonuclease [K02342; EC 2.7.7.7]
* dnaE (PXH66_12780): DNA polymerase III subunit alpha [K02337; EC 2.7.7.7]
* dnaX (PXH66_03590): DNA polymerase III subunit gamma/tau [K02343; EC 2.7.7.7]
* holA (PXH66_21255): DNA polymerase III subunit delta [K02340; EC 2.7.7.7]
* dnaN (PXH66_19340): DNA polymerase III subunit beta [K02338; EC 2.7.7.7]
* dnaB (PXH66_04095): replicative DNA helicase [K02314; EC 5.6.2.3]
* dnaG (PXH66_14290): DNA primase [K02316; EC 2.7.7.101]
* ssb (PXH66_04085): single-stranded DNA-binding protein [K03111]
* rnhA (PXH66_22540): ribonuclease HI [K03469; EC 3.1.26.4]
* PXH66_12755: ribonuclease HII [K03470; EC 3.1.26.4]
* rnhC (PXH66_12760): ribonuclease HIII [K03471; EC 3.1.26.4]
* ligA (PXH66_14495): NAD-dependent DNA ligase LigA [K01972; EC 6.5.1.2]
* ligA (PXH66_15640): NAD-dependent DNA ligase LigA [K01972; EC 6.5.1.2]
